Arginine and proline metabolism - Streptomyces goshikiensis
KEGG pathway sgk00330
Organism: Streptomyces goshikiensis (Prokaryotes > Bacteria > Actinomycetota > Streptomyces)
Genes are placed on KEGG's reference pathway by orthology. The organism may not use every step.
Class: Metabolism > Amino acid metabolism

Proline metabolism (module M00972, complete in this genome)
1) L-Ornithine <=> L-Glutamate 5-semialdehyde. L-Ornithine + 2-Oxoglutarate <=> L-Glutamate 5-semialdehyde + L-Glutamate (R00667, EC 2.6.1.13). Catalysed by ornithine--oxo-acid transaminase: rocD (PET44_20030), PET44_26725.
2) L-Glutamate 5-semialdehyde <=> (S)-1-Pyrroline-5-carboxylate. L-Glutamate 5-semialdehyde <=> (S)-1-Pyrroline-5-carboxylate + H2O (R03314). Non-enzymatic.
3) (S)-1-Pyrroline-5-carboxylate <=> L-Proline. L-Proline + NAD+ <=> (S)-1-Pyrroline-5-carboxylate + NADH + H+ (R01248, EC 1.5.1.2). Catalysed by pyrroline-5-carboxylate reductase: proC (PET44_18535), proC (PET44_22540). Alternatively: L-Proline + NADP+ <=> (S)-1-Pyrroline-5-carboxylate + NADPH + H+ (R01251, EC 1.5.1.2). Catalysed by pyrroline-5-carboxylate reductase: proC.
4) L-Proline => (S)-1-Pyrroline-5-carboxylate. L-Proline + Quinone <=> (S)-1-Pyrroline-5-carboxylate + Hydroquinone (R01253, EC 1.5.5.2). Catalysed by proline dehydrogenase: PET44_23080.

Proline biosynthesis, glutamate => proline (module M00015, complete in this genome)
1) L-Glutamate => L-Glutamyl 5-phosphate. ATP + L-Glutamate <=> ADP + L-Glutamyl 5-phosphate (R00239, EC 2.7.2.11). Catalysed by glutamate 5-kinase: proB (PET44_11340).
2) L-Glutamyl 5-phosphate => L-Glutamate 5-semialdehyde. L-Glutamate 5-semialdehyde + Orthophosphate + NADP+ <=> L-Glutamyl 5-phosphate + NADPH + H+ (R03313, EC 1.2.1.41). Catalysed by glutamate-5-semialdehyde dehydrogenase: PET44_11330.
3) L-Glutamate 5-semialdehyde <=> (S)-1-Pyrroline-5-carboxylate. L-Glutamate 5-semialdehyde <=> (S)-1-Pyrroline-5-carboxylate + H2O (R03314). Non-enzymatic.
4) (S)-1-Pyrroline-5-carboxylate <=> L-Proline. Reaction R01251 (proC), as in step 3 of module M00972.

Further reactions
* S-Adenosylmethioninamine + Putrescine => Spermidine. S-Adenosylmethioninamine + Putrescine <=> 5'-Methylthioadenosine + Spermidine (R01920, EC 2.5.1.16). Catalysed by spermidine synthase: PET44_17430.
* N4-Acetylaminobutanal => 4-Acetamidobutanoate. N4-Acetylaminobutanal + NAD+ + H2O <=> 4-Acetamidobutanoate + NADH + H+ (R05050, EC 1.2.1.3). Catalysed by aldehyde dehydrogenase (NAD+): PET44_10385, PET44_18110, PET44_20305, PET44_26585, PET44_07460.
* L-Glutamate 5-semialdehyde => L-Glutamate. L-Glutamate 5-semialdehyde + NADP+ + H2O <=> L-Glutamate + NADPH + H+ (R13148, EC 1.2.1.88). Catalysed by 1-pyrroline-5-carboxylate dehydrogenase: pruA (PET44_23085).
* L-Arginine => L-Ornithine. L-Arginine + 2 H2O <=> L-Ornithine + CO2 + 2 Ammonia (R13308, EC 3.5.3.27). Catalysed by arginine dihydrolase: PET44_10245.
* N(omega)-Hydroxyarginine => Nitric oxide. 2 N(omega)-Hydroxyarginine + Reduced flavodoxin + 2 Oxygen <=> 2 L-Citrulline + 2 Nitric oxide + Oxidized flavodoxin + 2 H2O (R11713, EC 1.14.14.47). Catalysed by nitric-oxide synthase, bacterial: PET44_03740, PET44_05155.
* 4-Guanidinobutanamide => 4-Guanidinobutanoate. 4-Guanidinobutanamide + H2O <=> 4-Guanidinobutanoate + Ammonia (R03180, EC 3.5.1.4). Catalysed by amidase: PET44_28140, PET44_33725, PET44_33980.
* L-Arginine => N(omega)-Hydroxyarginine. 2 L-Arginine + 2 Reduced flavodoxin + 2 Oxygen <=> 2 N(omega)-Hydroxyarginine + 2 Oxidized flavodoxin + 2 H2O (R11712, EC 1.14.14.47). Catalysed by nitric-oxide synthase, bacterial: PET44_03740, PET44_05155.
* Agmatine => N-Carbamoylputrescine. Agmatine + H2O <=> N-Carbamoylputrescine + Ammonia (R01416, EC 3.5.3.12). Catalysed by agmatine deiminase: PET44_23155.
* 4-Aminobutyraldehyde => 4-Aminobutanoate. 4-Aminobutyraldehyde + NADP+ + H2O <=> 4-Aminobutanoate + NADPH + H+ (R01986, EC 1.2.1.3). Catalysed by aldehyde dehydrogenase (NAD+): PET44_10385, PET44_18110, PET44_20305, PET44_26585, PET44_07460.
* 4-Aminobutyraldehyde => 4-Aminobutanoate. 4-Aminobutyraldehyde + NAD+ + H2O <=> 4-Aminobutanoate + NADH + H+ (R02549, EC 1.2.1.3). Catalysed by aldehyde dehydrogenase (NAD+): PET44_10385, PET44_18110, PET44_20305, PET44_26585, PET44_07460.
* Putrescine => N-Acetylputrescine. Acetyl-CoA + Putrescine <=> CoA + N-Acetylputrescine (R01154, EC 2.3.1.57). Catalysed by diamine N-acetyltransferase: PET44_34025.
* Creatinine => N-Methylhydantoin. Creatinine + H2O <=> N-Methylhydantoin + Ammonia (R02922, EC 3.5.4.21). Catalysed by cytosine/creatinine deaminase: codA (PET44_17685), PET44_19255.
* L-Glutamate 5-semialdehyde => L-Glutamate. L-Glutamate 5-semialdehyde + NAD+ + H2O <=> L-Glutamate + NADH + H+ (R00245, EC 1.2.1.88). Catalysed by 1-pyrroline-5-carboxylate dehydrogenase: pruA.
* (S)-1-Pyrroline-5-carboxylate => L-Glutamate. (S)-1-Pyrroline-5-carboxylate + NAD+ + 2 H2O <=> L-Glutamate + NADH + H+ (R00707, EC 1.2.1.88). Catalysed by 1-pyrroline-5-carboxylate dehydrogenase: pruA.
* L-1-Pyrroline-3-hydroxy-5-carboxylate => Hydroxyproline. Hydroxyproline + NAD+ <=> L-1-Pyrroline-3-hydroxy-5-carboxylate + NADH + H+ (R03291, EC 1.5.1.2). Catalysed by pyrroline-5-carboxylate reductase: proC.
* L-1-Pyrroline-3-hydroxy-5-carboxylate => Hydroxyproline. Hydroxyproline + NADP+ <=> L-1-Pyrroline-3-hydroxy-5-carboxylate + NADPH + H+ (R03293, EC 1.5.1.2). Catalysed by pyrroline-5-carboxylate reductase: proC.
* L-4-Hydroxyglutamate semialdehyde => L-erythro-4-Hydroxyglutamate. L-erythro-4-Hydroxyglutamate + NADH + H+ <=> L-4-Hydroxyglutamate semialdehyde + NAD+ + H2O (R05051, EC 1.2.1.88). Catalysed by 1-pyrroline-5-carboxylate dehydrogenase: pruA.
* L-erythro-4-Hydroxyglutamate => (4R)-4-Hydroxy-2-oxoglutarate. L-erythro-4-Hydroxyglutamate + 2-Oxoglutarate <=> (4R)-4-Hydroxy-2-oxoglutarate + L-Glutamate (R05052, EC 2.6.1.1). Catalysed by aspartate aminotransferase: PET44_19310; aspartate aminotransferase: PET44_27320.
* L-1-Pyrroline-3-hydroxy-5-carboxylate => L-erythro-4-Hydroxyglutamate. L-1-Pyrroline-3-hydroxy-5-carboxylate + NAD+ + 2 H2O <=> L-erythro-4-Hydroxyglutamate + NADH + H+ (R04444, EC 1.2.1.88). Catalysed by 1-pyrroline-5-carboxylate dehydrogenase: pruA.
* L-1-Pyrroline-3-hydroxy-5-carboxylate => L-erythro-4-Hydroxyglutamate. L-1-Pyrroline-3-hydroxy-5-carboxylate + NADP+ + 2 H2O <=> L-erythro-4-Hydroxyglutamate + NADPH + H+ (R04445, EC 1.2.1.88). Catalysed by 1-pyrroline-5-carboxylate dehydrogenase: pruA.
* L-Proline <=> D-Proline (R01255, EC 5.1.1.4). Catalysed by proline racemase: PET44_24865, PET44_24870.

Other genes on the map
* speB (PET44_11965): agmatinase [K25365; EC 3.5.3.7, 3.5.3.10]
* speB (PET44_03320): agmatinase [K25365; EC 3.5.3.7, 3.5.3.10]

Modules complete in this genome
* Proline biosynthesis, glutamate => proline (M00015)
* Proline degradation, proline => glutamate (M00970)
* Proline metabolism (M00972)
